# Protein homeostasis (part 2 of 2)

Organism: Miscanthus sinensis
Source: MapMan bin assignment (PLAZA 5.0)

Protein homeostasis > ubiquitin-proteasome system, continued:
Misin12G056700 Misin04G000800 Misin15G008100 Misin04G253500 Misin06G019100 Misin03G349300 Misin01G194800 Misin01G316000 Misin01G453600 Misin07G100400 Misin07G410200 Misin02G070100 Misin17G266600 Misin09G118800 Misin08G053300 Misin07G545500 Misin07G487900 Misin11G183500 Misin08G213100 MisinT037000 Misin07G108000 Misin07G296700 Misin05G221900 Misin01G315800 Misin07G447900
Misin08G216800 Misin06G145100 MisinT423600 Misin19G195500 Misin02G394700 Misin17G098400 Misin07G483000 Misin01G353600 Misin01G219900 Misin07G161900 Misin17G172700 Misin07G260000 Misin19G028100 MisinT139200 Misin18G224600 Misin18G146900 Misin01G504800 Misin05G227700 Misin07G063900 Misin01G303700 MisinT202800 Misin07G392100 Misin08G109400 Misin18G246700 Misin07G530200
Misin14G043400 Misin12G217500 Misin18G249000 Misin07G348300 Misin01G421500 Misin18G192500 Misin08G174800 Misin05G325800 Misin04G277300 Misin12G266700 Misin09G041900 Misin14G002700 Misin09G206000 Misin02G225600 Misin16G164800 Misin18G116400 Misin06G078300 Misin19G220700 MisinT033300 Misin01G305100 MisinT496100 Misin14G083300 Misin16G236500 Misin12G031400 Misin19G098500
Misin01G146800 Misin10G000600 Misin14G167900 Misin07G108200 Misin11G121900 Misin01G422700 Misin18G278500 Misin15G110500 Misin18G060200 Misin03G036100 Misin12G107300 Misin01G216100 Misin02G284400 Misin08G322900 Misin04G149100 Misin07G000200 Misin16G185400 MisinT585800 Misin17G132100 Misin13G169900 Misin05G308000 Misin15G023300 Misin02G305100 Misin18G215700 Misin17G070300
Misin06G392900 MisinT218900 Misin18G121600 Misin16G063400 MisinT377600 Misin01G514500 Misin17G105500 MisinT273900 Misin04G215800 Misin05G024400 Misin04G146300 Misin02G348700 Misin11G077900 Misin12G194000 Misin16G223500 Misin01G485900 Misin07G221100 Misin02G473600 Misin08G295300 MisinT487200 Misin17G070600 Misin08G332200 Misin06G381700 Misin07G219300 Misin11G254700
Misin17G176500 Misin07G462100 Misin08G104400 Misin17G208600 Misin02G450300 Misin07G181100 Misin06G386200 Misin01G356300 Misin06G277900 Misin06G149200 Misin06G317400 Misin02G305200 Misin12G003700 Misin04G338300 Misin05G270200 Misin05G176300 Misin17G047500 Misin17G098300 Misin02G146400 Misin05G009100 MisinT166900 Misin05G024300 Misin02G263600 Misin08G238000 Misin04G315200
Misin12G124400 Misin12G072200 Misin08G013000 Misin06G112400 Misin01G348800 Misin07G450500 Misin09G193300 Misin17G068100 MisinT199700 Misin01G427300 Misin19G241800 Misin18G212100 Misin16G252000 Misin08G323300 Misin12G077100 Misin13G193300 Misin15G076700 Misin07G079200 Misin12G083800 Misin15G137700 MisinT330200 Misin02G439500 Misin10G025700 Misin07G210900 Misin06G221700
MisinT159000 Misin15G144100 Misin04G294000 Misin02G140800 Misin08G106200 Misin01G492900 Misin19G129800 Misin16G114100 MisinT526700 Misin12G106300 Misin12G093000 Misin11G257100 Misin13G156600 Misin13G051400 Misin03G139800 Misin16G240100 Misin08G313300 Misin17G208800 Misin08G147200 Misin04G125300 Misin06G065900 Misin05G131200 Misin07G445700 Misin05G141700 Misin15G163700
Misin13G120500 Misin13G005600 Misin13G053200 Misin01G305500

Protein homeostasis > autophagy (103):
- Misin07G062300
- Misin08G291100
- Misin07G337100
- Misin03G242800
- MisinT464800
- Misin14G145200
- Misin12G280300
- Misin04G389300
- Misin15G098000
- MisinT568200
- Misin15G069300
- Misin02G164700
- Misin05G297200
- Misin06G213700
- Misin12G201400
- Misin12G269500
- Misin01G385600
- Misin16G194500
- Misin18G119600
- Misin06G375700
- Misin12G136100
- Misin05G408300
- Misin09G032100
- Misin03G245100
- Misin08G183500
- MisinT321300
- Misin15G201700
- Misin17G182100
- Misin15G009200
- Misin05G213700
- Misin04G113300
- Misin02G271000
- MisinT203900
- Misin08G333500
- Misin07G014600
- Misin08G060700
- Misin08G322300
- Misin13G157500
- Misin17G136800
- Misin05G053200
- Misin14G080000
- MisinT103200
- Misin16G181300
- Misin06G292600
- Misin16G071700
- Misin07G147900
- Misin02G390700
- Misin04G117800
- Misin17G195500
- Misin11G157800
- Misin05G289500
- Misin12G116100
- Misin02G413200
- Misin04G251600
- Misin01G282200
- Misin07G390300
- Misin06G192500
- Misin19G118200
- Misin14G145100
- Misin07G115200
- Misin06G041600
- Misin02G377700
- Misin16G181100
- Misin11G113800
- Misin10G036400
- Misin07G426600
- Misin13G067600
- Misin04G253700
- Misin08G311000
- Misin15G164300
- Misin03G339000
- Misin07G547100
- Misin12G167100
- Misin11G265800
- Misin03G351600
- Misin15G164200
- Misin08G115200
- Misin16G136100
- Misin01G428100
- Misin07G526300
- Misin05G192800
- Misin07G510200
- Misin04G021800
- Misin14G032000
- Misin11G271300
- Misin07G251700
- MisinT572400
- Misin02G493100
- Misin01G083300
- Misin04G299500
- Misin07G521900
- Misin14G001700
- Misin17G131400
- Misin07G132400
- Misin11G221700
- Misin02G393700
- Misin08G012300
- Misin03G276700
- MisinT358000
- Misin06G367500
- Misin11G254200
- Misin02G071100
- Misin04G364800

Protein homeostasis > proteolysis (855):
Misin01G028600, Misin01G046200, Misin01G055400, Misin01G059100, Misin01G066300, Misin01G092000, Misin01G092700, Misin01G123400, Misin01G148000, Misin01G156200, Misin01G164900, Misin01G165000, Misin01G179500, Misin01G179600, Misin01G179700, Misin01G204200, Misin01G243100, Misin01G251700, Misin01G260500, Misin01G264300, Misin01G283800, Misin01G298400, Misin01G303500, Misin01G305800, Misin01G307000,
Misin01G307100, Misin01G307300, Misin01G307400, Misin01G314400, Misin01G323900, Misin01G330200, Misin01G330300, Misin01G330500, Misin01G342100, Misin01G348100, Misin01G354700, Misin01G360900, Misin01G372900, Misin01G373000, Misin01G373100, Misin01G378900, Misin01G379400, Misin01G381900, Misin01G389100, Misin01G402600, Misin01G418100, Misin01G427000, Misin01G442200, Misin01G448900, Misin01G451000,
Misin01G454700, Misin01G476600, Misin01G485700, Misin01G511600, Misin02G007800, Misin02G007900, Misin02G011800, Misin02G015700, Misin02G040200, Misin02G044900, Misin02G045100, Misin02G058800, Misin02G069100, Misin02G083400, Misin02G084400, Misin02G111600, Misin02G114600, Misin02G145700, Misin02G145800, Misin02G176700, Misin02G176800, Misin02G192600, Misin02G228000, Misin02G253700, Misin02G253900,
Misin02G270200, Misin02G283800, Misin02G288600, Misin02G294000, Misin02G295300, Misin02G299100, Misin02G299200, Misin02G299300, Misin02G304200, Misin02G312200, Misin02G323500, Misin02G323600, Misin02G323700, Misin02G325400, Misin02G325500, Misin02G325900, Misin02G326000, Misin02G334400, Misin02G336700, Misin02G345600, Misin02G353500, Misin02G359600, Misin02G363200, Misin02G363600, Misin02G368100,
Misin02G369200, Misin02G369500, Misin02G369600, Misin02G370300, Misin02G374400, Misin02G394100, Misin02G411200, Misin02G425900, Misin02G440500, Misin02G447700, Misin02G450600, Misin02G469300, Misin02G484700, Misin02G488900, Misin03G013800, Misin03G021600, Misin03G055100, Misin03G062900, Misin03G063000, Misin03G074100, Misin03G074300, Misin03G095800, Misin03G096500, Misin03G104200, Misin03G129100,
Misin03G147500, Misin03G160900, Misin03G161000, Misin03G173500, Misin03G174200, Misin03G181100, Misin03G182200, Misin03G191400, Misin03G191500, Misin03G198800, Misin03G199000, Misin03G199100, Misin03G199200, Misin03G206900, Misin03G207000, Misin03G208400, Misin03G210400, Misin03G212700, Misin03G220800, Misin03G231800, Misin03G236600, Misin03G238600, Misin03G242700, Misin03G268000, Misin03G274800,
Misin03G276600, Misin03G284100, Misin03G284200, Misin03G284300, Misin03G284400, Misin03G293900, Misin03G298500, Misin03G320300, Misin03G358800, Misin03G359900, Misin03G361800, Misin03G368900, Misin03G369000, Misin04G034600, Misin04G034700, Misin04G034800, Misin04G071300, Misin04G086800, Misin04G095300, Misin04G095400, Misin04G095500, Misin04G107300, Misin04G108800, Misin04G116400, Misin04G135900,
Misin04G165200, Misin04G168000, Misin04G168200, Misin04G184300, Misin04G185100, Misin04G201500, Misin04G205800, Misin04G205900, Misin04G211000, Misin04G211200, Misin04G211300, Misin04G211500, Misin04G219600, Misin04G224900, Misin04G225000, Misin04G233500, Misin04G244700, Misin04G253900, Misin04G259600, Misin04G264500, Misin04G276700, Misin04G283700, Misin04G297800, Misin04G299400, Misin04G308400,
Misin04G341600, Misin04G374400, Misin04G378400, Misin04G380000, Misin04G404300, Misin05G067700, Misin05G067800, Misin05G070600, Misin05G072400, Misin05G088400, Misin05G110900, Misin05G113200, Misin05G123200, Misin05G123300, Misin05G124600, Misin05G124900, Misin05G133100, Misin05G133200, Misin05G148200, Misin05G148300, Misin05G149300, Misin05G170200, Misin05G174100, Misin05G174500, Misin05G175000,
Misin05G179100, Misin05G187200, Misin05G189100, Misin05G201500, Misin05G238200, Misin05G239000, Misin05G253800, Misin05G260500, Misin05G271000, Misin05G271100, Misin05G272900, Misin05G273200, Misin05G279600, Misin05G280800, Misin05G282200, Misin05G283400, Misin05G284800, Misin05G291600, Misin05G304900, Misin05G319400, Misin05G326200, Misin05G338500, Misin05G338600, Misin05G341300, Misin05G341900,
Misin05G354700, Misin05G359000, Misin05G362800, Misin05G375000, Misin05G384300, Misin05G389000, Misin05G398700, Misin05G398800, Misin05G398900, Misin05G399000, Misin05G401000, Misin06G022700, Misin06G048100, Misin06G048200, Misin06G048400, Misin06G048500, Misin06G048600, Misin06G048700, Misin06G048800, Misin06G067700, Misin06G076600, Misin06G084800, Misin06G097400, Misin06G104500, Misin06G104600,
Misin06G106700, Misin06G107200, Misin06G109200, Misin06G112800, Misin06G116900, Misin06G117000, Misin06G118200, Misin06G136200, Misin06G136300, Misin06G136800, Misin06G150800, Misin06G163400, Misin06G164100, Misin06G164900, Misin06G169300, Misin06G173200, Misin06G187900, Misin06G196000, Misin06G199300, Misin06G208800, Misin06G213200, Misin06G215100, Misin06G232600, Misin06G236600, Misin06G243600,
Misin06G252800, Misin06G253100, Misin06G254700, Misin06G254800, Misin06G270800, Misin06G271900, Misin06G273600, Misin06G274700, Misin06G275900, Misin06G282400, Misin06G294200, Misin06G294600, Misin06G295300, Misin06G309800, Misin06G312800, Misin06G319600, Misin06G320400, Misin06G322100, Misin06G323300, Misin06G323400, Misin06G338100, Misin06G350900, Misin06G356300, Misin06G360700, Misin06G368700,
Misin06G384700, Misin06G386900, Misin06G398100, Misin07G010900, Misin07G011000, Misin07G014700, Misin07G015700, Misin07G016900, Misin07G021400, Misin07G061900, Misin07G080800, Misin07G093300, Misin07G095400, Misin07G109600, Misin07G135900, Misin07G139100, Misin07G159800, Misin07G220900, Misin07G235800, Misin07G251600, Misin07G252100, Misin07G252200, Misin07G252300, Misin07G254900, Misin07G255100,
Misin07G268200, Misin07G271300, Misin07G272300, Misin07G287900, Misin07G288000, Misin07G304700, Misin07G312600, Misin07G314800, Misin07G315800, Misin07G336800, Misin07G337400, Misin07G342700, Misin07G344200, Misin07G362000, Misin07G368000, Misin07G375300, Misin07G383400, Misin07G419100, Misin07G427000, Misin07G431000, Misin07G433200, Misin07G443300, Misin07G465300, Misin07G467800, Misin07G468100,
Misin07G468200, Misin07G472800, Misin07G472900, Misin07G477700, Misin07G483900, Misin07G485100, Misin07G491100, Misin07G494300, Misin07G496600, Misin07G499600, Misin07G502800, Misin07G505900, Misin07G512100, Misin07G524000, Misin07G524400, Misin07G530700, Misin07G531600, Misin07G540000, Misin08G007700, Misin08G012700, Misin08G012800, Misin08G015200, Misin08G017700, Misin08G018000, Misin08G018100,
Misin08G018500, Misin08G019300, Misin08G020300, Misin08G061600, Misin08G061700, Misin08G061800, Misin08G076500, Misin08G107200, Misin08G122800, Misin08G126000, Misin08G131300, Misin08G134600, Misin08G141500, Misin08G148600, Misin08G170300, Misin08G212900, Misin08G214800, Misin08G220800, Misin08G220900, Misin08G222200, Misin08G225300, Misin08G231600, Misin08G231900, Misin08G240500, Misin08G259900,
Misin08G262000, Misin08G265000, Misin08G267200, Misin08G268400, Misin08G276000, Misin08G277000, Misin08G281600, Misin08G282400, Misin08G287900, Misin08G295500, Misin08G300600, Misin08G305600, Misin08G307700, Misin08G308200, Misin08G315900, Misin09G040800, Misin09G047800, Misin09G049200, Misin09G049300, Misin09G067100, Misin09G080100, Misin09G084300, Misin09G091700, Misin09G091800, Misin09G092000,
Misin09G096200, Misin09G098600, Misin09G098700, Misin09G099500, Misin09G100800, Misin09G102100, Misin09G103000, Misin09G106300, Misin09G119100, Misin09G135100, Misin09G150500, Misin09G153000, Misin09G178600, Misin09G209700, Misin10G024100, Misin10G051700, Misin10G051800, Misin10G053100, Misin10G064100, Misin10G079000, Misin10G079300, Misin10G081000, Misin10G081200, Misin10G083700, Misin10G087000,
Misin10G095300, Misin10G102300, Misin10G102600, Misin10G102700, Misin10G109300, Misin10G130100, Misin10G130400, Misin10G140400, Misin10G158600, Misin10G158800, Misin10G173800, Misin10G173900, Misin10G190700, Misin11G005000, Misin11G021000, Misin11G021200, Misin11G027200, Misin11G028900, Misin11G041000, Misin11G042800, Misin11G057300, Misin11G057600, Misin11G057700, Misin11G063300, Misin11G064500,
Misin11G094400, Misin11G100900, Misin11G101000, Misin11G113100, Misin11G150600, Misin11G151400, Misin11G154800, Misin11G156100, Misin11G157100, Misin11G160800, Misin11G164800, Misin11G191400, Misin11G194700, Misin11G205500, Misin11G209000, Misin11G237900, Misin11G251000, Misin11G254600, Misin11G255000, Misin11G263400, Misin11G274100, Misin12G003500, Misin12G007000, Misin12G025700, Misin12G033600,
Misin12G036000, Misin12G048000, Misin12G048900, Misin12G062300, Misin12G062400, Misin12G062500, Misin12G066800, Misin12G095900, Misin12G097400, Misin12G097500, Misin12G103800, Misin12G105600, Misin12G108000, Misin12G152200, Misin12G154800, Misin12G158400, Misin12G160200, Misin12G160400, Misin12G167400, Misin12G186400, Misin12G189400, Misin12G268700, Misin12G269200, Misin12G274900, Misin12G278300,
Misin13G050600, Misin13G054300, Misin13G074800, Misin13G076300, Misin13G085300, Misin13G086600, Misin13G108400, Misin13G111700, Misin13G124800, Misin13G130800, Misin13G130900, Misin13G131900, Misin13G144800, Misin13G145600, Misin13G146100, Misin13G150600, Misin13G157100, Misin13G157600, Misin13G171000, Misin13G171400, Misin13G179400, Misin14G026800, Misin14G047800, Misin14G059000, Misin14G063100,
Misin14G064100, Misin14G068300, Misin14G075500, Misin14G075600, Misin14G108800, Misin14G108900, Misin14G123900, Misin14G137400, Misin14G157300, Misin14G165000, Misin14G165400, Misin15G016100, Misin15G061700, Misin15G081200, Misin15G081700, Misin15G082100, Misin15G086200, Misin15G091600, Misin15G091700, Misin15G096200, Misin15G156400, Misin15G169900, Misin15G175100, Misin15G176800, Misin15G176900,
Misin15G177000, Misin15G177500, Misin15G184000, Misin15G191500, Misin15G191600, Misin16G008600, Misin16G008700, Misin16G008900, Misin16G009100, Misin16G009200, Misin16G009300, Misin16G009500, Misin16G010400, Misin16G049200, Misin16G053600, Misin16G059200, Misin16G059300, Misin16G059700, Misin16G091900, Misin16G097900, Misin16G107300, Misin16G109800, Misin16G111500, Misin16G111600, Misin16G111800,
Misin16G130800, Misin16G134400, Misin16G138100, Misin16G142400, Misin16G159200, Misin16G163500, Misin16G185100, Misin16G185200, Misin16G185300, Misin16G188400, Misin16G197200, Misin16G207500, Misin16G209000, Misin16G211200, Misin16G231700, Misin16G232800, Misin16G232900, Misin16G233000, Misin16G233100, Misin16G239800, Misin16G248700, Misin16G252300, Misin16G254300, Misin16G260900, Misin16G263300,
Misin17G007300, Misin17G011800, Misin17G011900, Misin17G012100, Misin17G012300, Misin17G012500, Misin17G012600, Misin17G012700, Misin17G013200, Misin17G013400, Misin17G013500, Misin17G013600, Misin17G013700, Misin17G013800, Misin17G014100, Misin17G014800, Misin17G015000, Misin17G038800, Misin17G050300, Misin17G066600, Misin17G094900, Misin17G129400, Misin17G138900, Misin17G154000, Misin17G165400,
Misin17G185400, Misin17G188300, Misin17G197300, Misin17G204700, Misin17G206700, Misin17G213700, Misin17G235800, Misin17G243800, Misin17G246100, Misin17G265000, Misin17G266200, Misin17G269400, Misin18G000800, Misin18G006000, Misin18G006100, Misin18G006200, Misin18G007200, Misin18G016400, Misin18G018300, Misin18G026800, Misin18G054200, Misin18G068800, Misin18G073100, Misin18G086300, Misin18G088800,
Misin18G102100, Misin18G104200, Misin18G108200, Misin18G120000, Misin18G121300, Misin18G121500, Misin18G125100, Misin18G125500, Misin18G125800, Misin18G126000, Misin18G126100, Misin18G126400, Misin18G126500, Misin18G126600, Misin18G126700, Misin18G126800, Misin18G148400, Misin18G165800, Misin18G207500, Misin18G207600, Misin18G207700, Misin18G241800, Misin18G253100, Misin18G254000, Misin18G270100,
Misin18G276000, Misin18G280800, Misin19G002700, Misin19G003200, Misin19G014700, Misin19G025300, Misin19G037500, Misin19G053300, Misin19G063400, Misin19G065700, Misin19G073700, Misin19G074200, Misin19G078600, Misin19G084000, Misin19G100700, Misin19G102800, Misin19G105500, Misin19G118500, Misin19G119300, Misin19G130900, Misin19G131000, Misin19G131100, Misin19G131300, Misin19G131400, Misin19G131500,
Misin19G131700, Misin19G131800, Misin19G132100, Misin19G132200, Misin19G132300, Misin19G132500, Misin19G132700, Misin19G132800, Misin19G133000, Misin19G133300, Misin19G133400, Misin19G150500, Misin19G160400, Misin19G180700, Misin19G182400, Misin19G188600, Misin19G200800, Misin19G201000, Misin19G217200, Misin19G235000, Misin19G235800, Misin19G239300, Misin19G250000, Misin19G256100, MisinT029200,
MisinT037300, MisinT079700, MisinT079800, MisinT080400, MisinT090300, MisinT092500, MisinT094000, MisinT094300, MisinT113600, MisinT128100, MisinT132500, MisinT132600, MisinT132700, MisinT137200, MisinT139200, MisinT151800, MisinT169700, MisinT177100, MisinT177400, MisinT178700, MisinT179800, MisinT179900, MisinT192200, MisinT192700, MisinT197800,
MisinT206600, MisinT213200, MisinT216000, MisinT216400, MisinT219400, MisinT221400, MisinT221500, MisinT221700, MisinT230000, MisinT230100, MisinT248900, MisinT251200, MisinT254100, MisinT263000, MisinT267700, MisinT269000, MisinT269100, MisinT277400, MisinT284100, MisinT290800, MisinT304000, MisinT316600, MisinT317200, MisinT317300, MisinT317400,
MisinT317500, MisinT317600, MisinT350100, MisinT353700, MisinT358300, MisinT378100, MisinT384400, MisinT403200, MisinT409500, MisinT413500, MisinT434900, MisinT458400, MisinT458500, MisinT458900, MisinT461000, MisinT464000, MisinT469100, MisinT474300, MisinT477000, MisinT498100, MisinT499500, MisinT514500, MisinT522500, MisinT523100, MisinT544700,
MisinT547700, MisinT553300, MisinT558300, MisinT569800, MisinT570300

Protein homeostasis > protein repair (4):
Misin07G268600, Misin11G116400, Misin12G120700, Misin13G150300

Identifier: 19
Child terms with annotated genes: Protein homeostasis > protein quality control (223); Protein homeostasis > ubiquitin-proteasome system (1229); Protein homeostasis > autophagy (103); Protein homeostasis > proteolysis (855); Protein homeostasis > protein repair (4)
